Organism: Durio zibethinus
Source: MapMan bin assignment (PLAZA 5.0)

Genes assigned to this bin (2):
- Duzib160G0411
- Duzib235G1441

MapMan bin: Solute transport > carrier-mediated transport > MFS superfamily > ATP:ADP antiporter (NTT)
Identifier: 24.2.2.14
Parent bin: Solute transport > carrier-mediated transport > MFS superfamily
